Organism: Oryza brachyantha
Source: MapMan bin assignment (PLAZA 5.0)

Genes assigned to this bin (2):
- LOC102704190 (long chain acyl-CoA synthetase 6, peroxisomal)
- LOC102722820 (long chain acyl-CoA synthetase 6, peroxisomal)

MapMan bin: Lipid metabolism > lipid degradation > fatty acid degradation > peroxisomal long-chain acyl-CoA synthetase (LACS6/7)
Identifier: 5.7.3.1
Parent bin: Lipid metabolism > lipid degradation > fatty acid degradation
